MapMan bin: Cellular respiration > oxidative phosphorylation > NADH dehydrogenase complex > non-core modules > alpha subcomplex > component NDUFA13
Species: Davidia involucrata
Database: MapMan bin assignment (PLAZA 5.0)
Identifier: 2.4.1.4.1.10
Parent bin: Cellular respiration > oxidative phosphorylation > NADH dehydrogenase complex > non-core modules > alpha subcomplex

Genes assigned to this bin (2):
- Dinv27149
- Dinv38297
